A KEGG organism pathway
Organism: Stenotrophomonas indicatrix (Prokaryotes > Bacteria > other Gammaproteobacteria > Stenotrophomonas)
Genes are placed on KEGG's reference pathway by orthology. The organism may not use every step.

Reaction sequence 1 (genes listed for only part of it)
1. L-Glutamate => 4-Aminobutanoate. Reaction R00261. No gene is listed for this step.
2. 4-Aminobutanoate <=> Succinate semialdehyde. 4-Aminobutanoate + 2-Oxoglutarate <=> Succinate semialdehyde + L-Glutamate (R01648, EC 2.6.1.19). Catalysed by 4-aminobutyrate aminotransferase / (S)-3-amino-2-methylpropionate transaminase / 5-aminovalerate transaminase: rocD2 (DAIF1_12620).
3. Succinate semialdehyde => Succinate. Succinate semialdehyde + NAD+ + H2O <=> Succinate + NADH + H+ (R00713, EC 1.2.1.16, 1.2.1.24). Catalysed by succinate-semialdehyde dehydrogenase / glutarate-semialdehyde dehydrogenase: sad_1 (DAIF1_14310); succinate-semialdehyde dehydrogenase: sad_2 (DAIF1_19960). Alternatively: Succinate semialdehyde + NADP+ + H2O <=> Succinate + NADPH + H+ (R00714, EC 1.2.1.16, 1.2.1.79). Catalysed by succinate-semialdehyde dehydrogenase / glutarate-semialdehyde dehydrogenase: sad_1; succinate-semialdehyde dehydrogenase: sad_2.

Reaction sequence 2 (genes listed for only part of it)
1. Acetyl-CoA <=> Acetoacetyl-CoA. 2 Acetyl-CoA <=> CoA + Acetoacetyl-CoA (R00238, EC 2.3.1.9). Catalysed by acetyl-CoA C-acetyltransferase: fadI (DAIF1_01330), thlA (DAIF1_30760).
2. Acetoacetyl-CoA + Acetyl-CoA => (S)-3-Hydroxy-3-methylglutaryl-CoA. Reaction R01978. No gene is listed for this step.
3. (S)-3-Hydroxy-3-methylglutaryl-CoA => Acetoacetate + Acetyl-CoA. (S)-3-Hydroxy-3-methylglutaryl-CoA <=> Acetyl-CoA + Acetoacetate (R01360, EC 4.1.3.4). Catalysed by hydroxymethylglutaryl-CoA lyase: liuE (DAIF1_19730).
4. Acetoacetate <=> (R)-3-Hydroxybutanoate. (R)-3-Hydroxybutanoate + NAD+ <=> Acetoacetate + NADH + H+ (R01361, EC 1.1.1.30). Catalysed by 3-hydroxybutyrate dehydrogenase: bdhA_1 (DAIF1_18520).
5. From the product of step 3: Acetoacetate => Acetone. Reaction R01366. No gene is listed for this step.

Further reactions
  Acetoacetate <=> Acetoacetyl-CoA. Succinyl-CoA + Acetoacetate <=> Succinate + Acetoacetyl-CoA (R00410, EC 2.8.3.5). Catalysed by 3-oxoacid CoA-transferase subunit A: scoA (DAIF1_05800); 3-oxoacid CoA-transferase subunit B: scoB (DAIF1_05810).
  Succinate <=> Fumarate. Quinone + Succinate <=> Hydroquinone + Fumarate (R02164, EC 1.3.5.1). Catalysed by succinate dehydrogenase flavoprotein subunit: sdhA (DAIF1_16250); succinate dehydrogenase iron-sulfur subunit: sdhB (DAIF1_16260); succinate dehydrogenase cytochrome b subunit: sdhC (DAIF1_16230); succinate dehydrogenase membrane anchor subunit: DAIF1_16240.
  Pyruvate => (S)-2-Acetolactate. (S)-2-Acetolactate + CO2 <=> 2 Pyruvate (R00226, EC 2.2.1.6). Catalysed by acetolactate synthase I/II/III large subunit: budB (DAIF1_19970), ilvG (DAIF1_34470); acetolactate synthase II small subunit: DAIF1_34480.
  Crotonoyl-CoA => Butanoyl-CoA. Butanoyl-CoA + NAD+ <=> Crotonoyl-CoA + NADH + H+ (R01171, EC 1.3.1.44). Catalysed by enoyl-[acyl-carrier protein] reductase / trans-2-enoyl-CoA reductase (NAD+): fabV (DAIF1_17720).
  Crotonoyl-CoA <=> (S)-3-Hydroxybutanoyl-CoA. (S)-3-Hydroxybutanoyl-CoA <=> Crotonoyl-CoA + H2O (R03026, EC 4.2.1.150, 4.2.1.17). Catalysed by short-chain-enoyl-CoA hydratase: crt_2 (DAIF1_14010); 3-hydroxyacyl-CoA dehydrogenase / enoyl-CoA hydratase / 3-hydroxybutyryl-CoA epimerase: fadJ (DAIF1_31050).
  (S)-3-Hydroxybutanoyl-CoA <=> Acetoacetyl-CoA. (S)-3-Hydroxybutanoyl-CoA + NAD+ <=> Acetoacetyl-CoA + NADH + H+ (R01975, EC 1.1.1.35). Catalysed by 3-hydroxyacyl-CoA dehydrogenase / enoyl-CoA hydratase / 3-hydroxybutyryl-CoA epimerase: fadJ; 3-hydroxyacyl-CoA dehydrogenase: fadN (DAIF1_18240).
  (S)-3-Hydroxybutanoyl-CoA <=> (R)-3-Hydroxybutanoyl-CoA (R03276, EC 5.1.2.3). Catalysed by 3-hydroxyacyl-CoA dehydrogenase / enoyl-CoA hydratase / 3-hydroxybutyryl-CoA epimerase: fadJ.
  (R)-3-Hydroxybutanoyl-CoA <=> Acetoacetyl-CoA. (R)-3-Hydroxybutanoyl-CoA + NADP+ <=> Acetoacetyl-CoA + NADPH + H+ (R01977, EC 1.1.1.36). Catalysed by acetoacetyl-CoA reductase: phaB_1 (DAIF1_28530), phaB_2 (DAIF1_34840).
  (R)-3-Hydroxybutanoyl-CoA <=> Poly-beta-hydroxybutyrate. n (R)-3-Hydroxybutanoyl-CoA <=> Poly-beta-hydroxybutyrate + n CoA (R04254, EC 2.3.1.304). Catalysed by poly[(R)-3-hydroxyalkanoate] polymerase subunit PhaC: phaC (DAIF1_25620); poly[(R)-3-hydroxyalkanoate] polymerase subunit PhaE: DAIF1_25630.
  Poly-beta-hydroxybutyrate <=> (R)-3-((R)-3-Hydroxybutanoyloxy)butanoate. Poly-beta-hydroxybutyrate + H2O <=> Poly[(R)-3-hydroxybutanoate]x + (R)-3-((R)-3-Hydroxybutanoyloxy)butanoate (R05118, EC 3.1.1.75). Catalysed by poly(3-hydroxybutyrate) depolymerase: DAIF1_13290.
  (R)-3-((R)-3-Hydroxybutanoyloxy)butanoate <=> (R)-3-Hydroxybutanoate. (R)-3-((R)-3-Hydroxybutanoyloxy)butanoate + H2O <=> 2 (R)-3-Hydroxybutanoate (R00048, EC 3.1.1.22). Catalysed by hydroxybutyrate-dimer hydrolase: phaZ2 (DAIF1_22070).
  Succinyl-CoA <=> Succinate. Succinyl-CoA + Acetate <=> Acetyl-CoA + Succinate (R10343, EC 2.8.3.18). Catalysed by succinyl-CoA:acetate CoA-transferase: DAIF1_04060.

The pathway described above: Butanoate metabolism - Stenotrophomonas indicatrix
KEGG pathway sinc00650
Class: Metabolism > Carbohydrate metabolism
